Organism: Cardamine hirsuta
Source: MapMan bin assignment (PLAZA 5.0)

Membrane V0 subcomplex (15):
CARHR020400, CARHR040070, CARHR106740, CARHR112310, CARHR112320, CARHR121530, CARHR144400, CARHR151620, CARHR151640, CARHR234330, CARHR240460, CARHR243020, CARHR247670, CARHR247840, CARHR268660

Peripheral V1 subcomplex (15):
CARHR294240, CARHR250910, CARHR046730, CARHR242670, CARHR072490, CARHR231100, CARHR082860, CARHR242660, CARHR075580, CARHR233460, CARHR069560, CARHR255420, CARHR020750, CARHR013160, CARHR169110

Assembly factor (2):
CARHR005290, CARHR125350

MapMan bin: Solute transport > primary active transport > V-type ATPase complex
Identifier: 24.1.1
Parent bin: Solute transport > primary active transport
Child terms with annotated genes: Solute transport > primary active transport > V-type ATPase complex > membrane V0 subcomplex (15); Solute transport > primary active transport > V-type ATPase complex > peripheral V1 subcomplex (15); Solute transport > primary active transport > V-type ATPase complex > assembly factor (VMA21) (2)
